MapMan bin: Cell wall organisation > pectin > rhamnogalacturonan I > modification and degradation > glycosyltransferase (MUCI70)
Species: Oryza sativa Japonica Group
Database: MapMan bin assignment (MapMan store resource 541)
Identifier: 21.3.2.2.6
Parent bin: Cell wall organisation > pectin > rhamnogalacturonan I > modification and degradation

Genes assigned to this bin (2):
- LOC4323906 (probable hexosyltransferase MUCI70)
- LOC4339416 (probable hexosyltransferase MUCI70)
